Phytic acid biosynthesis

Organism: Physcomitrella patens
Source: Plant Reactome R-PPA-9640027; GO: myo-inositol hexakisphosphate biosynthetic process (GO:0010264)

Inferred computationally, by protein orthology, from the curated rice pathway; names of forms and residue numbers follow that pathway's proteins.

Parent pathway: Secondary metabolism
Child pathways:
- Phytic acid biosynthesis (lipid-independent)

Genes (sub-pathways included) (14): LOC112272933, LOC112274227, LOC112274637, LOC112275224, LOC112279681, LOC112280882, LOC112287700, LOC112288649, LOC112289031, LOC112290042, LOC112294760, LOC112295845, LOC112296035, Pp3c2_10350